Purine and Pyrimidine Biosynthesis in Geobacillus thermoleovorans KCTC 3570
Subsystem of EMBL GEMs Geobacillus thermoleovorans KCTC 3570, a genome-scale metabolic model of Geobacillus thermoleovorans KCTC 3570. It holds 17 reactions and 18 genes.
The model file names no subsystems; reactions are grouped by the subsystem or pathway that their identifiers have in BiGG, VMH, KEGG or MetaCyc, so a group may be only a fragment of its pathway.

reaction | equation | compartment | EC | gene rule | PMID
ADSS: Adenylosuccinate synthase | L-Aspartate + GTP + IMP -> N6-(1,2-Dicarboxyethyl)-AMP + GDP + 2 H+ + Phosphate | cytosol | 6.3.4.4 | GT3570_RS17035 | -
ADSL1r: Adenylsuccinate lyase | N6-(1,2-Dicarboxyethyl)-AMP <-> AMP + Fumarate | cytosol | 4.3.2.2 | purB | -
ADSL2r: Adenylosuccinate lyase | (S)-2-[5-Amino-1-(5-phospho-D-ribosyl)imidazole-4-carboxamido]succinate <-> 5-Amino-1-(5-Phospho-D-ribosyl)imidazole-4-carboxamide + Fumarate | cytosol | 4.3.2.2 | purB | -
AICART: Phosphoribosylaminoimidazolecarboxamide formyltransferase | 10-Formyltetrahydrofolate + 5-Amino-1-(5-Phospho-D-ribosyl)imidazole-4-carboxamide <-> 5-Formamido-1-(5-phospho-D-ribosyl)imidazole-4-carboxamide + 5,6,7,8-Tetrahydrofolate | cytosol | 2.1.2.3 | purH | -
GARFT: Phosphoribosylglycinamide formyltransferase | 10-Formyltetrahydrofolate + N1-(5-Phospho-D-ribosyl)glycinamide <-> N2-Formyl-N1-(5-phospho-D-ribosyl)glycinamide + H+ + 5,6,7,8-Tetrahydrofolate | cytosol | 2.1.2.2 | purN | -
ASPCT: Aspartate carbamoyltransferase | L-Aspartate + Carbamoyl phosphate -> N-Carbamoyl-L-aspartate + H+ + Phosphate | cytosol | 2.1.3.2 | GT3570_RS05400 | -
DHORTS: Dihydroorotase | (S)-Dihydroorotate + H2O <-> N-Carbamoyl-L-aspartate + H+ | cytosol | 3.5.2.3 | GT3570_RS05405 | -
CTPS2: CTP synthase (glutamine) | ATP + L-Glutamine + H2O + UTP -> ADP + CTP + L-Glutamate + 2 H+ + Phosphate | cytosol | 6.3.4.2 | GT3570_RS16645 | -
DHORDi: Dihydoorotic acid dehydrogenase  irreversible | (S)-Dihydroorotate + O2 -> Hydrogen peroxide + Orotate | cytosol | 1.3.99.11 | GT3570_RS05425 and GT3570_RS05420 | -
ORPT: Orotate phosphoribosyltransferase | Orotidine 5'-phosphate + Diphosphate <-> Orotate + 5-Phospho-alpha-D-ribose 1-diphosphate | cytosol | 2.4.2.10 | pyrE | -
GLUPRT: Glutamine phosphoribosyldiphosphate amidotransferase | L-Glutamine + H2O + 5-Phospho-alpha-D-ribose 1-diphosphate -> L-Glutamate + Diphosphate + 5-Phospho-beta-D-ribosylamine | cytosol | 2.4.2.14 | purF | -
PRAGSr: Phosphoribosylglycinamide synthase | ATP + Glycine + 5-Phospho-beta-D-ribosylamine <-> ADP + N1-(5-Phospho-D-ribosyl)glycinamide + H+ + Phosphate | cytosol | 6.3.4.13 | purD | -
IMPD: IMP dehydrogenase | H2O + IMP + NAD+ -> H+ + NADH + Xanthosine 5'-phosphate | cytosol | 1.1.1.205 | GT3570_RS02620 or guaB | -
GMPS2: GMP synthase | ATP + L-Glutamine + H2O + Xanthosine 5'-phosphate -> AMP + L-Glutamate + GMP + 2 H+ + Diphosphate | cytosol | 6.3.5.2 | guaA | -
GK2: Guanylate kinase  GMPdATP | DATP + GMP <-> DADP + GDP | cytosol | 2.7.4.8 | gmk | -
OMPDC: Orotidine-5'-phosphate decarboxylase | H+ + Orotidine 5'-phosphate -> CO2 + UMP | cytosol | 4.1.1.23 | pyrF | -
PRASCSi: Phosphoribosylaminoimidazolesuccinocarboxamide synthase | 5-amino-1-(5-phospho-D-ribosyl)imidazole-4-carboxylate + L-Aspartate + ATP -> (S)-2-[5-Amino-1-(5-phospho-D-ribosyl)imidazole-4-carboxamido]succinate + ADP + H+ + Phosphate | cytosol | 6.3.2.6 | purC | -